MapMan bin: Redox homeostasis > ascorbate-based redox regulation > ascorbate peroxidase (APX)
Species: Selaginella moellendorffii
Database: MapMan bin assignment (PLAZA 5.0)
Identifier: 10.5.1
Parent bin: Redox homeostasis > ascorbate-based redox regulation

Genes assigned to this bin (7):
SMO331G0009, SMO270G0014, SMO228G0005, SMO367G0265, SMO367G0848, SMO367G1067, SMO347G0461
